# Glyoxylate and dicarboxylate metabolism - Sediminibacterium planctonicum
KEGG pathway sedt00630
Organism: Sediminibacterium planctonicum (Prokaryotes > Bacteria > Bacteroidota > Sediminibacterium)
Genes are placed on KEGG's reference pathway by orthology. The organism may not use every step.
Class: Metabolism > Carbohydrate metabolism

Glyoxylate cycle (module M00012, partly present):
1. Acetyl-CoA + Oxaloacetate <=> Citrate. Citrate + CoA <=> Acetyl-CoA + H2O + Oxaloacetate (R00351, EC 2.3.3.1). Catalysed by citrate synthase: gltA (TEGAF0_01420).
2. Citrate <=> cis-Aconitate. Citrate <=> cis-Aconitate + H2O (R01325, EC 4.2.1.3). Catalysed by aconitate hydratase: acnA (TEGAF0_05810).
3. cis-Aconitate <=> Isocitrate. Isocitrate <=> cis-Aconitate + H2O (R01900, EC 4.2.1.3). Catalysed by aconitate hydratase: acnA.
4. Isocitrate => Glyoxylate. Reaction R00479. No gene is listed for this step.
5. Acetyl-CoA + Glyoxylate => (S)-Malate. Reaction R00472 or R00473 then R10612. No gene is listed for this step.
6. (S)-Malate <=> Oxaloacetate. (S)-Malate + NAD+ <=> Oxaloacetate + NADH + H+ (R00342, EC 1.1.1.37). Catalysed by malate dehydrogenase: mdh (TEGAF0_12410).

Propanoyl-CoA metabolism, propanoyl-CoA => succinyl-CoA (module M00741, partly present):
1. Propanoyl-CoA => (S)-Methylmalonyl-CoA. Reaction R01859. No gene is listed for this step.
2. (S)-Methylmalonyl-CoA => (R)-Methylmalonyl-CoA. (R)-Methylmalonyl-CoA <=> (S)-Methylmalonyl-CoA (R02765, EC 5.1.99.1). Catalysed by methylmalonyl-CoA/ethylmalonyl-CoA epimerase: TEGAF0_24610.
3. (R)-Methylmalonyl-CoA <=> Succinyl-CoA (R00833, EC 5.4.99.2). Catalysed by methylmalonyl-CoA mutase, N-terminal domain: TEGAF0_05720; methylmalonyl-CoA mutase, C-terminal domain: TEGAF0_24810.

Further reactions:
Acetyl-CoA => Acetoacetyl-CoA. 2 Acetyl-CoA <=> CoA + Acetoacetyl-CoA (R00238, EC 2.3.1.9). Catalysed by acetyl-CoA C-acetyltransferase: TEGAF0_07360.
(2S)-Ethylmalonyl-CoA <=> (2R)-Ethylmalonyl-CoA (R09979, EC 5.1.99.1). Catalysed by methylmalonyl-CoA/ethylmalonyl-CoA epimerase: TEGAF0_24610.
Glycine => L-Serine. 5,10-Methylenetetrahydrofolate + Glycine + H2O <=> Tetrahydrofolate + L-Serine (R00945, EC 2.1.2.1). Catalysed by glycine hydroxymethyltransferase: glyA (TEGAF0_13870).
Glycine => Ammonia. Glycine + Tetrahydrofolate + NAD+ <=> 5,10-Methylenetetrahydrofolate + Ammonia + CO2 + NADH + H+ (R01221, EC 1.4.1.27). Catalysed by glycine cleavage system P protein (glycine dehydrogenase): gcvP (TEGAF0_08040); dihydrolipoyl dehydrogenase: lpdA2 (TEGAF0_09010); glycine cleavage system T protein (aminomethyltransferase): gcvT (TEGAF0_16830); glycine cleavage system H protein: gcvH (TEGAF0_21970).
L-Glutamate => L-Glutamine. ATP + L-Glutamate + Ammonia <=> ADP + Orthophosphate + L-Glutamine (R00253, EC 6.3.1.2). Catalysed by glutamine synthetase: glnA (TEGAF0_00510).
Acetate => Acetyl-CoA. ATP + Acetate + CoA <=> AMP + Diphosphate + Acetyl-CoA (R00235, EC 6.2.1.1). Catalysed by acetyl-CoA synthetase: acsA (TEGAF0_19420).

Modules complete in this genome:
Glycine cleavage system (M00621)
